L-histidine biosynthesis in Fusarium odoratissimum

Class: Amino-acid biosynthesis. Proteins placed by automatic annotation (unreviewed entries).

Sub-pathway: L-histidine from 5-phospho-alpha-D-ribose 1-diphosphate
Step 1 of 9: ATP phosphoribosyltransferase (EC 2.4.2.17). Genes: FOC4_g10003123 (N1RLZ5)
  1-(5-phospho-beta-D-ribosyl)-ATP + diphosphate = 5-phospho-alpha-D-ribose 1-diphosphate + ATP [RHEA:18473]
Step 3 of 9: phosphoribosyl-AMP cyclohydrolase (EC 3.5.4.19); phosphoribosyl-ATP diphosphatase (EC 3.6.1.31); histidinol dehydrogenase (EC 1.1.1.23). Genes: FOC4_g10014644 (N1R907)
  1-(5-phospho-beta-D-ribosyl)-5'-AMP + H2O = 1-(5-phospho-beta-D-ribosyl)-5-[(5-phospho-beta-D-ribosylamino)methylideneamino]imidazole-4-carboxamide [RHEA:20049]
  1-(5-phospho-beta-D-ribosyl)-ATP + H2O = 1-(5-phospho-beta-D-ribosyl)-5'-AMP + diphosphate + H(+) [RHEA:22828]
  L-histidinol + 2 NAD(+) + H2O = L-histidine + 2 NADH + 3 H(+) [RHEA:20641]
Step 4 of 9: 1-(5-phosphoribosyl)-5-[(5-phosphoribosylamino)methylideneamino]imidazole-4-carboxamide isomerase (EC 5.3.1.16). Genes: FOC4_g10010425 (N1REK7)
  1-(5-phospho-beta-D-ribosyl)-5-[(5-phospho-beta-D-ribosylamino)methylideneamino]imidazole-4-carboxamide = 5-[(5-phospho-1-deoxy-D-ribulos-1-ylimino)methylamino]-1-(5-phospho-beta-D-ribosyl)imidazole-4-carboxamide [RHEA:15469]
Step 5 of 9: imidazole glycerol-phosphate synthase (EC 4.3.2.10); glutaminase (EC 3.5.1.2). Genes: FOC4_g10013775 (N1RAW7)
  5-[(5-phospho-1-deoxy-D-ribulos-1-ylimino)methylamino]-1-(5-phospho-beta-D-ribosyl)imidazole-4-carboxamide + L-glutamine = D-erythro-1-(imidazol-4-yl)glycerol 3-phosphate + 5-amino-1-(5-phospho-beta-D-ribosyl)imidazole-4-carboxamide + L-glutamate + H(+) [RHEA:24793]
  L-glutamine + H2O = L-glutamate + NH4(+) [RHEA:15889]
Step 6 of 9: imidazoleglycerol-phosphate dehydratase (EC 4.2.1.19). Genes: FOC4_g10012720 (N1RSG6)
  D-erythro-1-(imidazol-4-yl)glycerol 3-phosphate = 3-(imidazol-4-yl)-2-oxopropyl phosphate + H2O [RHEA:11040]
Step 8 of 9: histidinol-phosphatase (EC 3.1.3.15). Genes: FOC4_g10008508 (N1RXC9)
  L-histidinol phosphate + H2O = L-histidinol + phosphate [RHEA:14465]
Step 9 of 9: histidinol dehydrogenase (EC 1.1.1.23). Genes: FOC4_g10001613 (N1S7D6)
  L-histidinol + 2 NAD(+) + H2O = L-histidine + 2 NADH + 3 H(+) [RHEA:20641]
